Pathway: Glycine, serine and threonine metabolism - Methanolacinia petrolearia
KEGG pathway mpi00260
Organism: Methanolacinia petrolearia (Prokaryotes > Archaea > Methanobacteriota > Methanolacinia)
Genes are placed on KEGG's reference pathway by orthology. The organism may not use every step.
Class: Metabolism > Amino acid metabolism

Threonine biosynthesis, aspartate => homoserine => threonine (module M00018, partly present):
Step 1: L-Aspartate => 4-Phospho-L-aspartate. ATP + L-Aspartate <=> ADP + 4-Phospho-L-aspartate (R00480, EC 2.7.2.4). Catalysed by aspartate kinase: Mpet_2650.
Step 2: 4-Phospho-L-aspartate => L-Aspartate 4-semialdehyde. L-Aspartate 4-semialdehyde + Orthophosphate + NADP+ <=> 4-Phospho-L-aspartate + NADPH + H+ (R02291, EC 1.2.1.11). Catalysed by aspartate-semialdehyde dehydrogenase: Mpet_1290.
Step 3: L-Aspartate 4-semialdehyde <=> L-Homoserine. L-Homoserine + NAD+ <=> L-Aspartate 4-semialdehyde + NADH + H+ (R01773, EC 1.1.1.3). Catalysed by homoserine dehydrogenase: Mpet_1242. Alternatively: L-Homoserine + NADP+ <=> L-Aspartate 4-semialdehyde + NADPH + H+ (R01775, EC 1.1.1.3). Catalysed by homoserine dehydrogenase: Mpet_1242.
Step 4: L-Homoserine => O-Phospho-L-homoserine. Reaction R01771. No gene is listed for this step.
Step 5: O-Phospho-L-homoserine => L-Threonine. O-Phospho-L-homoserine + H2O <=> L-Threonine + Orthophosphate (R01466, EC 4.2.3.1). Catalysed by threonine synthase: Mpet_2678.

Further reactions:
* Glycine <=> L-Serine. 5,10-Methylenetetrahydrofolate + Glycine + H2O <=> Tetrahydrofolate + L-Serine (R00945, EC 2.1.2.1). Catalysed by glycine hydroxymethyltransferase: Mpet_0723.
* 3-Phospho-D-glycerate <=> 3-Phosphonooxypyruvate. 3-Phospho-D-glycerate + NAD+ <=> 3-Phosphonooxypyruvate + NADH + H+ (R01513, EC 1.1.1.95). Catalysed by D-3-phosphoglycerate dehydrogenase / 2-oxoglutarate reductase: Mpet_0343.
* Betaine aldehyde => Betaine. Betaine aldehyde + NAD+ + H2O <=> Betaine + NADH + 2 H+ (R02565, EC 1.2.1.8). Catalysed by betaine-aldehyde dehydrogenase: Mpet_2565.
* Betaine aldehyde => Betaine. Betaine aldehyde + NADP+ + H2O <=> Betaine + NADPH + 2 H+ (R02566, EC 1.2.1.8). Catalysed by betaine-aldehyde dehydrogenase: Mpet_2565.
* Dihydrolipoylprotein => Lipoylprotein. Dihydrolipoylprotein + NAD+ <=> Lipoylprotein + NADH + H+ (R03815, EC 1.8.1.4). Catalysed by dihydrolipoyl dehydrogenase: Mpet_2599.
* L-Threonine <=> Glycine. L-Threonine <=> Glycine + Acetaldehyde (R00751, EC 4.1.2.48). Catalysed by threonine aldolase: Mpet_1225.
* Glycine <=> L-Allothreonine. L-Allothreonine <=> Glycine + Acetaldehyde (R06171, EC 4.1.2.48). Catalysed by threonine aldolase: Mpet_1225.
* L-Serine => L-Tryptophan. L-Serine + Indoleglycerol phosphate <=> L-Tryptophan + D-Glyceraldehyde 3-phosphate + H2O (R02722, EC 4.2.1.20). Catalysed by tryptophan synthase alpha chain: Mpet_0915; tryptophan synthase beta chain: Mpet_0916.
* 2-Phospho-D-glycerate <=> 3-Phospho-D-glycerate (R01518, EC 5.4.2.11, 5.4.2.12). Catalysed by 2,3-bisphosphoglycerate-dependent phosphoglycerate mutase: Mpet_2733; 2,3-bisphosphoglycerate-independent phosphoglycerate mutase: Mpet_0068.
